Organism: Cryptotermes secundus. Proteins placed by automatic annotation (unreviewed entries).

Member: diphosphomevalonate decarboxylase (EC 4.1.1.33). Genes: MVD (B7P43_G10200, A0A2J7RDE7)
  (R)-5-diphosphomevalonate + ATP = isopentenyl diphosphate + ADP + CO2 + phosphate [RHEA:23732]
Member: 7-dehydrocholesterol reductase (EC 1.3.1.21). Genes: B7P43_G10957 (A0A2J7RNK6)
  cholesterol + NADP(+) = 7-dehydrocholesterol + NADPH + H(+) [RHEA:23984]
  7-dehydrodesmosterol + NADPH + H(+) = desmosterol + NADP(+) [RHEA:46740]

Pathway: cholesterol biosynthesis (steroid biosynthesis) in Cryptotermes secundus.
